TRNA-queuosine biosynthesis in Cohnella cholangitidis

Class: tRNA modification. Proteins placed by automatic annotation (unreviewed entries).

Member: preQ1 synthase (EC 1.7.1.13). Genes: queF (FPL14_19240, A0A7G5C1J7)
  7-aminomethyl-7-carbaguanine + 2 NADP(+) = 7-cyano-7-carbaguanine + 2 NADPH + 3 H(+) [RHEA:13409]
Member: tRNA-guanosine(34) preQ1 transglycosylase (EC 2.4.2.29). Genes: tgt (FPL14_23660, A0A7G5C3P7)
  7-aminomethyl-7-carbaguanine + guanosine(34) in tRNA = 7-aminomethyl-7-carbaguanosine(34) in tRNA + guanine [RHEA:24104]
